Sphingolipid metabolism - Bipolaris sorokiniana
KEGG pathway bsc00600
Organism: Bipolaris sorokiniana (Eukaryotes > Fungi > Ascomycetes > Dothideomycetes)
Projected from a reference pathway through KEGG orthologs, so not all of it need apply to this organism.
Class: Metabolism > Lipid metabolism

Sphingosine biosynthesis (module M00099, complete in this genome):
1. Palmitoyl-CoA => 3-Dehydrosphinganine. Palmitoyl-CoA + L-Serine <=> 3-Dehydrosphinganine + CoA + CO2 (R01281, EC 2.3.1.50). Catalysed by serine palmitoyltransferase: COCSADRAFT_134735, COCSADRAFT_316156, COCSADRAFT_121732.
2. 3-Dehydrosphinganine => Sphinganine. Sphinganine + NADP+ <=> 3-Dehydrosphinganine + NADPH + H+ (R02978, EC 1.1.1.102). Catalysed by 3-dehydrosphinganine reductase: COCSADRAFT_202066.
3. Sphinganine => Dihydroceramide. Acyl-CoA + Sphinganine <=> CoA + Dihydroceramide (R06517, EC 2.3.1.297). Catalysed by very-long-chain ceramide synthase: COCSADRAFT_184175, COCSADRAFT_41400.
4. Dihydroceramide => N-Acylsphingosine. Dihydroceramide + 2 Ferrocytochrome b5 + Oxygen + 2 H+ <=> N-Acylsphingosine + 2 Ferricytochrome b5 + 2 H2O (R06519, EC 1.14.19.17). Catalysed by sphingolipid 4-desaturase/C4-monooxygenase: COCSADRAFT_108938.
5. N-Acylsphingosine => Sphingosine. N-Acylsphingosine + H2O <=> Fatty acid + Sphingosine (R01494, EC 3.5.1.23). Catalysed by neutral ceramidase: COCSADRAFT_107545.

Sphingosine degradation (module M00100, complete in this genome):
1. Sphingosine => Sphingosine 1-phosphate. Sphingosine + ATP <=> Sphingosine 1-phosphate + ADP (R01926, EC 2.7.1.91). Catalysed by sphingosine kinase: COCSADRAFT_129645.
2. Sphingosine 1-phosphate => Ethanolamine phosphate. Sphingosine 1-phosphate <=> Ethanolamine phosphate + Hexadecenal (R06516, EC 4.1.2.27). Catalysed by sphinganine-1-phosphate aldolase: COCSADRAFT_142688.

Further reactions:
N-Acylsphingosine => Glucosylceramide. UDP-glucose + N-Acylsphingosine <=> UDP + Glucosylceramide (R01497, EC 2.4.1.80). Catalysed by ceramide glucosyltransferase: COCSADRAFT_288558.
Dihydroceramide => Sphinganine. Dihydroceramide + H2O <=> Fatty acid + Sphinganine (R06518, EC 3.5.1.23). Catalysed by dihydroceramidase: COCSADRAFT_183659, COCSADRAFT_39120; neutral ceramidase: COCSADRAFT_107545.
Sphinganine => Sphinganine 1-phosphate. ATP + Sphinganine <=> ADP + Sphinganine 1-phosphate (R02976, EC 2.7.1.91). Catalysed by sphingosine kinase: COCSADRAFT_129645.
Sphinganine 1-phosphate => Ethanolamine phosphate. Sphinganine 1-phosphate <=> Ethanolamine phosphate + Hexadecanal (R02464, EC 4.1.2.27). Catalysed by sphinganine-1-phosphate aldolase: COCSADRAFT_142688.
Sphinganine 1-phosphate => Sphinganine. Sphinganine 1-phosphate + H2O <=> Sphinganine + Orthophosphate (R06520, EC 3.1.3.4, 3.1.3.-). Catalysed by dihydrosphingosine 1-phosphate phosphatase: COCSADRAFT_177466.
Sphinganine => Phytosphingosine. Sphinganine + 2 Ferrocytochrome b5 + Oxygen + 2 H+ <=> Phytosphingosine + 2 Ferricytochrome b5 + H2O (R06525, EC 1.14.18.5). Catalysed by sphinganine C4-monooxygenase: COCSADRAFT_176504.
Phytosphingosine => Phytoceramide. C26-CoA + Phytosphingosine <=> CoA + Phytoceramide (R06527, EC 2.3.1.297). Catalysed by very-long-chain ceramide synthase: COCSADRAFT_184175, COCSADRAFT_41400.
Phytoceramide => Phytosphingosine. Phytoceramide + H2O <=> Fatty acid + Phytosphingosine (R06528, EC 3.5.1.23). Catalysed by neutral ceramidase: COCSADRAFT_107545.
Dihydroceramide => Phytoceramide. Dihydroceramide + 2 Ferrocytochrome b5 + Oxygen + 2 H+ <=> Phytoceramide + 2 Ferricytochrome b5 + H2O (R06526, EC 1.14.18.5). Catalysed by sphinganine C4-monooxygenase: COCSADRAFT_176504.
Sphingomyelin => N-Acylsphingosine. Sphingomyelin + H2O <=> N-Acylsphingosine + Choline phosphate (R02541, EC 3.1.4.12). Catalysed by sphingomyelin phosphodiesterase 2: COCSADRAFT_84405.
Digalactosylceramide => Galactosylceramide. Digalactosylceramide + H2O <=> Galactosylceramide + D-Galactose (R04019, EC 3.2.1.22). Catalysed by alpha-galactosidase: COCSADRAFT_136317, COCSADRAFT_27614, COCSADRAFT_134014, COCSADRAFT_174714.
Glucosylceramide => N-Acylsphingosine. Glucosylceramide + H2O <=> D-Glucose + N-Acylsphingosine (R01498, EC 3.2.1.45). Catalysed by glucosylceramidase: COCSADRAFT_342149.
Lactosylceramide => Glucosylceramide. Lactosylceramide + H2O <=> Glucosylceramide + D-Galactose (R03355, EC 3.2.1.23). Catalysed by beta-galactosidase: COCSADRAFT_38655.
Gangliotriaosylceramide-II3 sulfate => Lactosylceramide sulfate. Gangliotriaosylceramide-II3 sulfate + H2O <=> Lactosylceramide sulfate + N-Acetyl-D-galactosamine (R12963, EC 3.2.1.52). Catalysed by hexosaminidase: COCSADRAFT_185520, COCSADRAFT_90769, COCSADRAFT_33675.
Globoside => alpha-D-Galactosyl-(1->4)-beta-D-galactosyl-(1->4)-beta-D-glucosyl-(1<->1)-ceramide. alpha-D-Galactosyl-(1->4)-beta-D-galactosyl-(1->4)-beta-D-glucosyl-(1<->1)-ceramide + N-Acetyl-D-galactosamine <=> Globoside + H2O (R04184, EC 3.2.1.52). Catalysed by hexosaminidase: COCSADRAFT_185520, COCSADRAFT_90769, COCSADRAFT_33675.
alpha-D-Galactosyl-(1->4)-beta-D-galactosyl-(1->4)-beta-D-glucosyl-(1<->1)-ceramide => Lactosylceramide. alpha-D-Galactosyl-(1->4)-beta-D-galactosyl-(1->4)-beta-D-glucosyl-(1<->1)-ceramide + H2O <=> D-Galactose + Lactosylceramide (R03618, EC 3.2.1.22). Catalysed by alpha-galactosidase: COCSADRAFT_136317, COCSADRAFT_27614, COCSADRAFT_134014, COCSADRAFT_174714.
N-Acetyl-D-galactosaminyl-(N-acetylneuraminyl)-D-galactosyl-D-glucosylceramide => GM3. N-Acetyl-D-galactosaminyl-(N-acetylneuraminyl)-D-galactosyl-D-glucosylceramide + H2O <=> GM3 + N-Acetyl-D-galactosamine (R04586, EC 3.2.1.52). Catalysed by hexosaminidase: COCSADRAFT_185520, COCSADRAFT_90769, COCSADRAFT_33675.
GA2 => Lactosylceramide. GA2 + H2O <=> Lactosylceramide + N-Acetyl-D-galactosamine (R03492, EC 3.2.1.52). Catalysed by hexosaminidase: COCSADRAFT_185520, COCSADRAFT_90769, COCSADRAFT_33675.
D-Glucosylsphingosine => Sphingosine. D-Glucosylsphingosine + H2O <=> D-Glucose + Sphingosine (R13178, EC 3.2.1.45). Catalysed by glucosylceramidase: COCSADRAFT_342149.

Modules complete in this genome:
Sphingosine biosynthesis (M00099)
Sphingosine degradation (M00100)
Ceramide biosynthesis (M00094)
